Reactions with no subsystem in unclassified Lachnospiraceae (metagenomic species pangenome msp_0165) (part 3 of 3)
Subsystem of Gut microbiome atlas model msp_0165, a genome-scale metabolic model of unclassified Lachnospiraceae (metagenomic species pangenome msp_0165). It holds 588 reactions.

392. Monoamide of a dicarboxylic acid amidohydrolase, EC 3.5.1.3
   H2O + Monoamide of a dicarboxylic acid -> NH3 + Dicarboxylate  (cytosol)

393. (S)-2-haloacid halidohydrolase, EC 3.8.1.2, 3.8.1.10
   H2O + (S)-2-Haloacid <-> 2 H+ + Halide + (R)-2-Hydroxyacid  (cytosol)

394. Monocarboxylic acid amide amidohydrolase, EC 3.5.1.4
   H2O + Monocarboxylic acid amide -> NH3 + Carboxylic acid  (cytosol)

395. NADH:protein-disulfide oxidoreductase, EC 1.8.1.8
   NAD + Protein dithiol -> NADH + H+ + Protein disulfide  (cytosol)

396. NADPH:protein-disulfide oxidoreductase, EC 1.8.1.8
   NADP + Protein dithiol <-> NADPH + H+ + Protein disulfide  (cytosol)

397. UDPglucose:poly(glycerol-phosphate) alpha-D-glucosyltransferase, EC 2.4.1.52
   UDP-glucose + (Glycerophosphate)n <-> UDP + alpha-D-Glucosylpoly(glycerol phosphate)  (cytosol)

398. S-(2-Hydroxyacyl)glutathione hydrolase, EC 3.1.2.6
   H2O + S-(2-Hydroxyacyl)glutathione -> GSH + 2-Hydroxy carboxylate  (cytosol)

399. arsenate reductase, EC 1.20.4.1
   2 GSH + 2 H+ + Arsenate <-> H2O + Oxidized glutathione + Arsenite  (cytosol)

400. Aminoacyl-tRNA aminoacylhydrolase, EC 3.1.1.29
   H2O + N-Substituted aminoacyl-tRNA -> H+ + tRNA + N-Substituted amino acid  (cytosol)

401. Digalactosyl-diacylglycerol galactohydrolase, EC 3.2.1.22
   H2O + DGDG -> Galactose + MGDG  (cytosol)

402. UDP-N-acetyl-D-glucosamine:N-acetyl-D-glucosaminyl diphosphodolichol, EC 2.4.1.141
   UDP-N-acetylglucosamine + N-Acetyl-D-glucosaminyldiphosphodolichol <-> UDP + Chitobiosyldiphosphodolichol  (cytosol)

403. Phosphatidylcholine:retinol-(cellular-retinol-binding-protein), EC 2.3.1.135
   Lecithin + Retinol-(cellular-retinol-binding-protein) <-> 3-Lysolecithin + Retinyl-ester-(cellular-retinol-binding-protein)  (cytosol)

404. 2-Acyl-sn-glycero-3-phosphocholine acylhydrolase, EC 3.1.1.5
   H2O + 3-Lysolecithin -> Carboxylic acid + H+ + Glycerophosphocholine  (cytosol)

405. rxn06760, EC 3.2.1.18
   H2O + GD1a -> Neu5Ac + GM1  (cytosol)

406. D-Galactosyl-N-acetyl-D-galactosaminyl-(N-acetylneuraminyl)-D-, EC 3.2.1.23
   H2O + GM1 -> Galactose + GM2  (cytosol)

407. rxn06752, EC 3.2.1.18
   H2O + GM2 -> Neu5Ac + GA2  (cytosol)

408. Cyanoglycoside glucohydrolase, EC 3.2.1.21
   H2O + Cyanoglycoside -> D-Glucose + Cyanohydrin  (cytosol)

409. rxn06889, EC 1.1.1.1
   cis-3-Chloro-2-propene-1-ol -> 2 H+ + cis-3-Chloroallyl aldehyde  (cytosol)

410. Formyl-L-methionyl peptide amidohydrolase, EC 3.5.1.88
   H2O + Formyl-L-methionyl peptide <-> Formate + H+ + Methionyl peptide  (cytosol)

411. rubredoxin:superoxide oxidoreductase, EC 1.15.1.2
   2 H+ + O2- + Reduced rubredoxin <-> H2O2 + Oxidized rubredoxin  (cytosol)

412. N-carbamoyl-L-amino acid amidohydrolase, EC 3.5.1.87
   H2O + H+ + N-Carbamoyl-L-amino acid <-> CO2 + NH3 + L-Amino acid  (cytosol)

413. rxn07056, EC 3.5.1.1, 3.5.1.2, 3.5.1.3, 3.5.1.4, 3.5.1.5, 3.5.1.6, 3.5.1.12, 3.5.1.19, 3.5.1.20, 3.5.1.29, 3.5.1.30, 3.5.1.35, 3.5.1.38, 3.5.1.42, 3.5.1.43, 3.5.1.44
   H2O + Amide -> NH3 + Carboxylic acid  (cytosol)

414. rxn07059, EC 3.5.3.5, 3.5.3.6, 3.5.3.9, 3.5.3.12, 3.5.3.13
   NH3 + Amide -> H2O + H+ + Amidines  (cytosol)

415. n-alkanal:NAD+ 2-oxidoreductase, EC 1.3.1.74
   NAD + n-Alkanal <-> NADH + H+ + Alk-2-enal  (cytosol)

416. n-alkanal:NADP+ 2-oxidoreductase, EC 1.3.1.74
   NADP + n-Alkanal <-> NADPH + H+ + Alk-2-enal  (cytosol)

417. NADH:quinone oxidoreductase, EC 1.6.5.2
   NADH + H+ + Chinone -> NAD + Quinol  (cytosol)

418. rxn07846, EC 4.6.1.-
   2 GTP <-> 2 PPi + cdiGMP  (cytosol)

419. 3-oxoacyl-[acyl-carrier-protein] reductase (n-C12:1), EC 1.1.1.100
   NADPH + H+ + 3-oxo-cis-dodec-5-enoyl-[acyl-carrier protein] -> NADP + (R)-3-hydroxy-cis-dodec-5-enoyl-[acyl-carrier protein]  (cytosol)

420. 3-oxoacyl-[acyl-carrier-protein] reductase (n-C14:1), EC 1.1.1.100
   NADPH + H+ + 3-oxo-cis-myristol-7-eoyl-[acyl-carrier protein] -> NADP + (R)-3-hydroxy-cis-myristol-7-eoyl-[acyl-carrier protein]  (cytosol)

421. 3-oxoacyl-[acyl-carrier-protein] reductase (n-C16:1), EC 1.1.1.100
   NADPH + H+ + 3-oxo-cis-palm-9-eoyl-[acyl-carrier protein] -> NADP + (R)-3-hydroxy-cis-palm-9-eoyl-[acyl-carrier protein]  (cytosol)

422. 3-oxoacyl-[acyl-carrier-protein] reductase (n-C18:0), EC 1.1.1.100
   NADPH + H+ + 3-Oxooctadecanoyl-[acyl-carrier protein] -> NADP + R-3-Hydroxyoctadecanoyl-acyl-carrierprotein-  (cytosol)

423. 3-oxoacyl-[acyl-carrier-protein] reductase (n-C18:1), EC 1.1.1.100
   NADPH + H+ + 3-oxo-cis-vacc-11-enoyl-[acyl-carrier protein] -> NADP + (R)-3-hydroxy-cis-vacc-11-enoyl-[acyl-carrier protein]  (cytosol)

424. 3-oxoacyl-[acyl-carrier-protein] reductase (n-C4:0), EC 1.1.1.100
   NADPH + H+ + Acetoacetyl-ACP -> NADP + (R)-3-Hydroxyacyl-[acyl-carrier protein]  (cytosol)

425. Arbutin 6-phosphate glucohydrolase, EC 3.2.1.86
   H2O + Arbutin-6P -> D-glucose-6-phosphate + Quinol  (cytosol)

426. Biotin synthase, EC 2.8.1.6
   S-Adenosyl-L-methionine + S + Dethiobiotin -> L-Methionine + H+ + BIOT + 5'-Deoxyadenosine  (cytosol)

427. enoyl-[acyl-carrier-protein] reductase (NADH) (n-C12:1), EC 1.3.1.9
   NADH + H+ + trans-3-cis-5-dodecenoyl-[acyl-carrier protein] -> NAD + cis-dodec-5-enoyl-[acyl-carrier protein]  (cytosol)

428. enoyl-[acyl-carrier-protein] reductase (NADPH) (n-C12:1), EC 1.3.1.10
   NADPH + H+ + trans-3-cis-5-dodecenoyl-[acyl-carrier protein] -> NADP + cis-dodec-5-enoyl-[acyl-carrier protein]  (cytosol)

429. enoyl-[acyl-carrier-protein] reductase (NADH) (n-C14:1), EC 1.3.1.9
   NADH + H+ + trans-3-cis-7-myristoleoyl-[acyl-carrier protein] -> NAD + Tetradecenoyl-ACP  (cytosol)

430. fatty-acyl-ACP hydrolase, EC 3.1.2.14
   H2O + Tetradecenoyl-ACP -> H+ + ACP + tetradecenoate  (cytosol)

431. enoyl-[acyl-carrier-protein] reductase (NADPH) (n-C14:1), EC 1.3.1.10
   NADPH + H+ + trans-3-cis-7-myristoleoyl-[acyl-carrier protein] -> NADP + Tetradecenoyl-ACP  (cytosol)

432. enoyl-[acyl-carrier-protein] reductase (NADH) (n-C16:1), EC 1.3.1.9
   NADH + H+ + trans-3-cis-9-palmitoleoyl-[acyl-carrier protein] -> NAD + Hexadecenoyl-ACP  (cytosol)

433. fatty-acyl-ACP hydrolase, EC 3.1.2.14
   H2O + Hexadecenoyl-ACP -> H+ + ACP + hexadecenoate  (cytosol)

434. enoyl-[acyl-carrier-protein] reductase (NADPH) (n-C16:1), EC 1.3.1.10
   NADPH + H+ + trans-3-cis-9-palmitoleoyl-[acyl-carrier protein] -> NADP + Hexadecenoyl-ACP  (cytosol)

435. enoyl-[acyl-carrier-protein] reductase (NADH) (n-C18:0), EC 1.3.1.9
   NADH + H+ + trans-octadec-2-enoyl-[acyl-carrier protein] -> NAD + Octadecanoyl-ACP  (cytosol)

436. enoyl-[acyl-carrier-protein] reductase (NADPH) (n-C18:0), EC 1.3.1.10
   NADPH + H+ + trans-octadec-2-enoyl-[acyl-carrier protein] -> NADP + Octadecanoyl-ACP  (cytosol)

437. enoyl-[acyl-carrier-protein] reductase (NADH) (n-C18:1), EC 1.3.1.9
   NADH + H+ + trans-3-cis-11-vacceoyl-[acyl-carrier protein] -> NAD + Octadecenoyl-ACP  (cytosol)

438. fatty-acyl-ACP hydrolase, EC 3.1.2.14
   H2O + Octadecenoyl-ACP -> H+ + ACP + octadecenoate  (cytosol)

439. enoyl-[acyl-carrier-protein] reductase (NADPH) (n-C18:1), EC 1.3.1.10
   NADPH + H+ + trans-3-cis-11-vacceoyl-[acyl-carrier protein] -> NADP + Octadecenoyl-ACP  (cytosol)

440. 3-hydroxyacyl-CoA dehydratase (3-hydroxyoctadecanoyl-CoA), EC 4.2.1.17
   H2O + (2E)-Octadecenoyl-CoA -> (S)-3-Hydroxyoctadecanoyl-CoA  (cytosol)

441. fatty-acid-CoA ligase (decanoate transport via vectoral Co-A coupling), EC 6.2.1.3
   ATP + CoA + H+ + Decanoate -> PPi + AMP + Decanoyl-CoA  (cytosol)

442. fatty-acid-CoA ligase (hexanoate transport via vectoral Co-A coupling), EC 6.2.1.3
   ATP + CoA + H+ + Hexanoate -> PPi + AMP + Hexanoyl-CoA  (cytosol)

443. fatty-acid-CoA ligase (octanoate transport via vectoral Co-A coupling), EC 6.2.1.3
   ATP + CoA + H+ + octanoate -> PPi + AMP + Octanoyl-CoA  (cytosol)

444. Glycerophosphodiester phosphodiesterase (Glycerophosphoserine), EC 3.1.4.46
   H2O + Glycerophosphoserine -> L-Serine + Glycerol-3-phosphate  (cytosol)

445. 2,3-Dihydroxybenzoate:L-serine ligase, EC 6.3.2.14
   ATP + L-Serine + 2,3-Dihydroxybenzoate -> ADP + Phosphate + H+ + 2,3-Dihydroxy-N-benzoyl-L-serine  (cytosol)

446. 2,3-Dihydroxybenzoate:L-serine ligase, EC 6.3.2.14
   ATP + L-Serine + 2,3-Dihydroxybenzoate -> PPi + AMP + 2,3-Dihydroxy-N-benzoyl-L-serine  (cytosol)

447. Phosphatidylserine syntase (Ecoli), EC 2.7.8.8
   L-Serine + CDP-diacylglycerol -> CMP + phosphatidylserine (Ecoli)  (cytosol)

448. Phosphatidylserine decarboxylase (Ecoli), EC 4.1.1.65
   H+ + phosphatidylserine (Ecoli) -> CO2 + Phosphatidylethanolamine (Ecoli)  (cytosol)

449. Lysophospholipase L1 (2-acylglycerophosphoethanolamine, n-C12:0) (periplasm), EC 3.1.1.5
   H2O + 1-Acyl-sn-glycero-3-phosphoethanolamine dodecanoyl -> H+ + Glycerophosphoethanolamine + ddca  (cytosol)

450. Lysophospholipase L1 (2-acylglycerophosphoethanolamine, n-C14:0) (periplasm), EC 3.1.1.5
   H2O + 1-Acyl-sn-glycero-3-phosphoethanolamine tetradecanoyl -> H+ + Glycerophosphoethanolamine + Myristic acid  (cytosol)

451. Lysophospholipase L1 (2-acylglycerophosphoethanolamine, n-C14:1) (periplasm), EC 3.1.1.5
   H2O + 1-Acyl-sn-glycero-3-phosphoethanolamine tetradec-7-enoyl -> H+ + Glycerophosphoethanolamine + tetradecenoate  (cytosol)

452. Lysophospholipase L1 (2-acylglycerophosphoethanolamine, n-C16:0) (periplasm), EC 3.1.1.5
   H2O + 1-Acyl-sn-glycero-3-phosphoethanolamine hexadecanoyl -> H+ + Palmitate + Glycerophosphoethanolamine  (cytosol)

453. Lysophospholipase L1 (2-acylglycerophosphoethanolamine, n-C16:1) (periplasm), EC 3.1.1.5
   H2O + 1-Acyl-sn-glycero-3-phosphoethanolamine hexadec-9-enoyl -> H+ + Glycerophosphoethanolamine + hexadecenoate  (cytosol)

454. Lysophospholipase L1 (2-acylglycerophosphoethanolamine, n-C18:0) (periplasm), EC 3.1.1.5
   H2O + H+ + L-2-Lysophosphatidylethanolamine -> Glycerophosphoethanolamine + ocdca  (cytosol)

455. Lysophospholipase L1 (2-acylglycerophosphoethanolamine, n-C18:1) (periplasm), EC 3.1.1.5
   H2O + L-2-Lysophosphatidylethanolamine -> H+ + Glycerophosphoethanolamine + octadecenoate  (cytosol)

456. Lysophospholipase L1 (2-acylglycerophosphoglycerol, n-C12:0) (periplasm), EC 3.1.1.5
   H2O + 1-Acyl-sn-glycero-3-phosphoglycerol dodecanoyl -> H+ + ddca + Glycerophosphoglycerol  (cytosol)

457. Glycerophosphodiester phosphodiesterase (Glycerophosphoglycerol), EC 3.1.4.46
   H2O + Glycerophosphoglycerol -> Glycerol-3-phosphate + Glycerol  (cytosol)

458. Lysophospholipase L1 (2-acylglycerophosphoglycerol, n-C14:0) (periplasm), EC 3.1.1.5
   H2O + 1-Acyl-sn-glycero-3-phosphoglycerol tetradecanoyl -> H+ + Glycerophosphoglycerol + Myristic acid  (cytosol)

459. Lysophospholipase L1 (2-acylglycerophosphoglycerol, n-C14:1) (periplasm), EC 3.1.1.5
   H2O + 1-Acyl-sn-glycero-3-phosphoglycerol tetradec-7-enoyl -> H+ + Glycerophosphoglycerol + tetradecenoate  (cytosol)

460. Lysophospholipase L1 (2-acylglycerophosphoglycerol, n-C16:0) (periplasm), EC 3.1.1.5
   H2O + 1-Acyl-sn-glycero-3-phosphoglycerol hexadecanoyl -> H+ + Palmitate + Glycerophosphoglycerol  (cytosol)

461. Lysophospholipase L1 (2-acylglycerophosphoglycerol, n-C16:1) (periplasm), EC 3.1.1.5
   H2O + 1-Acyl-sn-glycero-3-phosphoglycerol hexadec-9-enoyl -> H+ + Glycerophosphoglycerol + hexadecenoate  (cytosol)

462. Lysophospholipase L1 (2-acylglycerophosphoglycerol, n-C18:0) (periplasm), EC 3.1.1.5
   H2O + 1-Acyl-sn-glycero-3-phosphoglycerol octadecanoyl -> H+ + ocdca + Glycerophosphoglycerol  (cytosol)

463. Lysophospholipase L1 (2-acylglycerophosphoglycerol, n-C18:1) (periplasm), EC 3.1.1.5
   H2O + 1-Acyl-sn-glycero-3-phosphoglycerol octadec-11-enoyl -> H+ + Glycerophosphoglycerol + octadecenoate  (cytosol)

464. Lysophospholipase L2 (2-acylglycerophosphotidate, n-C12:0), EC 3.1.1.5
   H2O + 2-dodecanoyl-sn-glycerol 3-phosphate -> H+ + Glycerol-3-phosphate + ddca  (cytosol)

465. Lysophospholipase L2 (2-acylglycerophosphotidate, n-C14:0), EC 3.1.1.5
   H2O + 2-tetradecanoyl-sn-glycerol 3-phosphate -> H+ + Glycerol-3-phosphate + Myristic acid  (cytosol)

466. Lysophospholipase L2 (2-acylglycerophosphotidate, n-C14:1), EC 3.1.1.5
   H2O + 2-tetradec-7-enoyl-sn-glycerol 3-phosphate -> H+ + Glycerol-3-phosphate + tetradecenoate  (cytosol)

467. Lysophospholipase L2 (2-acylglycerophosphotidate, n-C16:0), EC 3.1.1.5
   H2O + 2-hexadecanoyl-sn-glycerol 3-phosphate -> H+ + Glycerol-3-phosphate + Palmitate  (cytosol)

468. Lysophospholipase L2 (2-acylglycerophosphotidate, n-C16:1), EC 3.1.1.5
   H2O + 2-hexadec-9-enoyl-sn-glycerol 3-phosphate -> H+ + Glycerol-3-phosphate + hexadecenoate  (cytosol)

469. Lysophospholipase L2 (2-acylglycerophosphotidate, n-C18:0), EC 3.1.1.5
   H2O + 2-octadecanoyl-sn-glycerol 3-phosphate -> H+ + Glycerol-3-phosphate + ocdca  (cytosol)

470. Lysophospholipase L2 (2-acylglycerophosphotidate, n-C18:1), EC 3.1.1.5
   H2O + 2-octadec-11-enoyl-sn-glycerol 3-phosphate -> H+ + Glycerol-3-phosphate + octadecenoate  (cytosol)

471. Lysophospholipase L2 (2-acylglycerophosphoethanolamine, n-C12:0), EC 3.1.1.5
   H2O + 2-Acyl-sn-glycero-3-phosphoethanolamine dodecanoyl -> H+ + Glycerophosphoethanolamine + ddca  (cytosol)

472. Lysophospholipase L2 (2-acylglycerophosphoethanolamine, n-C14:0), EC 3.1.1.5
   H2O + 2-Acyl-sn-glycero-3-phosphoethanolamine tetradecanoyl -> H+ + Glycerophosphoethanolamine + Myristic acid  (cytosol)

473. Lysophospholipase L2 (2-acylglycerophosphoethanolamine, n-C14:1), EC 3.1.1.5
   H2O + 2-Acyl-sn-glycero-3-phosphoethanolamine tetradec-7-enoyl -> H+ + Glycerophosphoethanolamine + tetradecenoate  (cytosol)

474. Lysophospholipase L2 (2-acylglycerophosphoethanolamine, n-C16:0), EC 3.1.1.5
   H2O + 2-Acyl-sn-glycero-3-phosphoethanolamine (n-C16:0) -> H+ + Palmitate + Glycerophosphoethanolamine  (cytosol)

475. Lysophospholipase L2 (2-acylglycerophosphoethanolamine, n-C16:1), EC 3.1.1.5
   H2O + 2-Acyl-sn-glycero-3-phosphoethanolamine hexadec-9-enoyl -> H+ + Glycerophosphoethanolamine + hexadecenoate  (cytosol)

476. Lysophospholipase L2 (2-acylglycerophosphoethanolamine, n-C18:0), EC 3.1.1.5
   H2O + 2-Acyl-sn-glycero-3-phosphoethanolamine (n-C18:0) -> H+ + Glycerophosphoethanolamine + ocdca  (cytosol)

477. Lysophospholipase L2 (2-acylglycerophosphoethanolamine, n-C18:1), EC 3.1.1.5
   H2O + 2-Acyl-sn-glycero-3-phosphoethanolamine octadec-11-enoyl -> H+ + Glycerophosphoethanolamine + octadecenoate  (cytosol)

478. Lysophospholipase L2 (2-acylglycerophosphoglycerol, n-C12:0), EC 3.1.1.5
   H2O + 2-Acyl-sn-glycero-3-phosphoglycerol dodecanoyl -> H+ + ddca + Glycerophosphoglycerol  (cytosol)

479. Lysophospholipase L2 (2-acylglycerophosphoglycerol, n-C14:0), EC 3.1.1.5
   H2O + 2-Acyl-sn-glycero-3-phosphoglycerol tetradecanoyl -> H+ + Glycerophosphoglycerol + Myristic acid  (cytosol)

480. Lysophospholipase L2 (2-acylglycerophosphoglycerol, n-C14:1), EC 3.1.1.5
   H2O + 2-Acyl-sn-glycero-3-phosphoglycerol tetradec-7-enoyl -> H+ + Glycerophosphoglycerol + tetradecenoate  (cytosol)

481. Lysophospholipase L2 (2-acylglycerophosphoglycerol, n-C16:0), EC 3.1.1.5
   H2O + 2-Acyl-sn-glycero-3-phosphoglycerol hexadecanoyl -> H+ + Palmitate + Glycerophosphoglycerol  (cytosol)

482. Lysophospholipase L2 (2-acylglycerophosphoglycerol, n-C16:1), EC 3.1.1.5
   H2O + 2-Acyl-sn-glycero-3-phosphoglycerol hexadec-9-enoyl -> H+ + Glycerophosphoglycerol + hexadecenoate  (cytosol)

483. Lysophospholipase L2 (2-acylglycerophosphoglycerol, n-C18:0), EC 3.1.1.5
   H2O + 2-Acyl-sn-glycero-3-phosphoglycerol octadecanoyl -> H+ + ocdca + Glycerophosphoglycerol  (cytosol)

484. Lysophospholipase L2 (2-acylglycerophosphoglycerol, n-C18:1), EC 3.1.1.5
   H2O + 2-Acyl-sn-glycero-3-phosphoglycerol octadec-11-enoyl -> H+ + Glycerophosphoglycerol + octadecenoate  (cytosol)

485. Lysyl-tRNA synthetase, EC 6.1.1.6
   ATP + L-Lysine + H+ + tRNA(Lys) -> PPi + AMP + L-Lysine-tRNA (Lys)  (cytosol)

486. murein L,D-carboxypeptidase (murein5px4p) (periplasm), EC 3.4.17.13
   H2O + two disacharide linked murein units, pentapeptide crosslinked tetrapeptide (A2pm->D-ala) (middle of chain) <-> Ala-Ala + two disacharide linked murein units, tripeptide crosslinked tetrapeptide (A2pm->D-ala) (middle of chain)  (cytosol)

487. murein L,D-carboxypeptidase (murein5p5p) (periplasm), EC 3.4.17.13
   H2O + two linked disacharide pentapeptide murein units (uncrosslinked, middle of chain) <-> Ala-Ala + two linked disacharide pentapeptide and tripeptide murein units (uncrosslinked, middle of chain)  (cytosol)

488. murein L,D-carboxypeptidase (murein5px3p) (periplasm), EC 3.4.17.13
   H2O + two disacharide linked murein units, pentapeptide corsslinked tripeptide (A2pm->A2pm) (middle of chain) <-> Ala-Ala + two disacharide linked murein units, tripeptide crosslinked tripeptide (A2pm->A2pm) (middle of chain)  (cytosol)

489. 5'-nucleotidase (dIMP), EC 3.1.3.5
   H2O + dIMP -> Phosphate + H+ + Deoxyinosine  (cytosol)

490. Nucleoside triphosphate tripolyhydrolase, EC 3.1.5.1
   H2O + GTP -> H+ + Guanosine + Triphosphate  (cytosol)

491. phosphoadenylyl-sulfate reductase (glutaredoxin), EC 1.8.4.8
   3-phosphoadenylylsulfate + glutaredoxin (reduced) -> Adenosine 3-5-bisphosphate + Sulfite + glutaredoxin (oxidized)  (cytosol)

492. Adenosine 3',5'-bisphosphate 3'(2')-phosphohydrolase, EC 3.1.3.7
   H2O + Adenosine 3-5-bisphosphate -> Phosphate + AMP + H+  (cytosol)

493. polyphosphate kinase, EC 2.7.4.1
   ATP + Phosphate + H+ <-> ADP + PPi  (cytosol)

494. UDP-N-acetyl-D-glucosamine pyrophosphohydrolase (periplasm), EC 3.6.1.45
   H2O + UDP-N-acetylglucosamine -> UMP + N-Acetyl-D-glucosamine1-phosphate  (cytosol)

495. N-acetyl-D-glucosamine 1-phosphatase (periplasm), EC 3.1.3.10
   H2O + N-Acetyl-D-glucosamine1-phosphate -> Phosphate + H+ + N-Acetyl-D-glucosamine  (cytosol)

496. UDPgalactose pyrophosphohydrolase, EC 3.6.1.45
   H2O + UDP-galactose -> UMP + D-Galactose 1-phosphate  (cytosol)

497. D-galactose 1-phosphatase, EC 3.1.3.10
   H2O + D-Galactose 1-phosphate -> Phosphate + H+ + Galactose  (cytosol)

498. UDP-D-glucuronate pyrophosphohydrolase (periplasm), EC 3.6.1.45
   H2O + UDPglucuronate -> UMP + D-Glucuronate 1-phosphate  (cytosol)

499. L-sorbitol dehydrogenase (L-sorbose-producing), EC 1.1.1.14
   NADH + H+ + L-Sorbose -> NAD + D-Gulitol  (cytosol)

500. 1,4-alpha-glucan branching enzyme, EC 2.4.1.18
   Amylose <-> Glycogen  (cytosol)

501. cpd00155 phosphorylase, EC 2.4.1.1
   Phosphate + H+ + Glycogen <-> Glucose-1-phosphate + glycogen(n-1)  (cytosol)

502. glycogen phosphorylase, EC 2.4.1.1
   Phosphate + H+ + branching glycogen <-> Glucose-1-phosphate + glycogen(n-1)branch  (cytosol)

503. glycogen synthase (ADPGlc), EC 2.4.1.21
   ADPglucose + glycogen(n-1) <-> ADP + Glycogen  (cytosol)

504. 1,4-alpha-glucan branching enzyme (glycogen -> bglycogen), EC 2.4.1.18
   Glycogen <-> branching glycogen  (cytosol)

505. glycogen synthase (UDPGlc), EC 2.4.1.11
   UDP-glucose + glycogen(n-1) <-> UDP + Glycogen  (cytosol)

506. glutamate-5-semialdehyde dehydrogenase, EC 1.2.1.41
   NADH + L-Glutamyl 5-phosphate <-> NAD + Phosphate + L-Glutamate5-semialdehyde  (cytosol)

507. fatty-acid--CoA ligase (n-C26:0), peroxisomal, EC 6.2.1.3
   ATP + CoA + H+ + hexacosanoate -> PPi + AMP + Hexacosanoyl-CoA  (cytosol)

508. fatty-acid--CoA ligase (n-C24:0), peroxisomal, EC 6.2.1.3
   ATP + CoA + H+ + tetracosanoate -> PPi + AMP + Lignoceroyl-CoA  (cytosol)

509. fatty-acyl-ACP hydrolase, EC 3.1.2.14
   H2O + Octadecynoyl-ACP -> H+ + ACP + octadecynoate  (cytosol)

510. fatty-acid--CoA ligase (octadecynoate), EC 6.2.1.3
   ATP + CoA + H+ + octadecynoate -> PPi + AMP + Octadecynoyl-CoA  (cytosol)

511. 3-hydroxyacyl-CoA dehydratase (3-hydroxyhexacosyl-CoA), peroxisomal, EC 4.2.1.17
   H2O + trans-Hexacos-2-enoyl-CoA <-> (S)-3-Hydroxyhexacosyl-CoA  (cytosol)

512. biotin synthase, EC 2.8.1.6
   S + Dethiobiotin -> 2 H+ + BIOT  (cytosol)

513. 4-amino-5-hydroxymethyl-2-methylpyrimidine synthetase
   AIR -> Phosphate + Glycolaldehyde + Toxopyrimidine  (cytosol)

514. cytosine 5-methyltransferase, EC 2.1.1.37
   S-Adenosyl-L-methionine + Cytosine -> S-Adenosyl-homocysteine + H+ + 5-Methylcytosine  (cytosol)

515. dihydroxy-acid dehydratase (2,3-dihydroxy-3-methylpentanoate), EC 4.2.1.9
   2,3-Dihydroxy-3-methylvalerate -> H2O + (R)-2-Oxo-3-methylpentanoate  (cytosol)

516. alpha-amylase, EC 3.2.1.1
   Starch <-> Dextrin  (cytosol)

517. alpha-N-arabinofuranosidase, EC 3.2.1.55
   2 H2O + Arabinan <-> 3 L-Arabinose  (cytosol)

518. Salicin 6-phosphate glucohydrolase, EC 3.2.1.86
   H2O + Salicin-6P -> D-glucose-6-phosphate + Saligenin  (cytosol)

519. xylan 1,4-beta-xylosidase, EC 3.2.1.37
   H2O + 1,4-beta-D-Xylan <-> Xylose  (cytosol)

520. fatty-acid--CoA ligase (Iso-C16:1), EC 6.2.1.3
   ATP + CoA + Fatty acid (Iso-C16:1) -> PPi + AMP + Iso-C16:1 CoA  (cytosol)

521. fatty-acid--CoA ligase (anteiso-C17:1), EC 6.2.1.3
   ATP + CoA + Fatty acid (Anteiso-C17:1) -> PPi + AMP + Anteiso-C17:1 CoA  (cytosol)

522. fatty-acid--CoA ligase (Iso-C17:1), EC 6.2.1.3
   ATP + CoA + Fatty acid (Iso-C17:1) -> PPi + AMP + Iso-C17:1 CoA  (cytosol)

523. dCMP deaminase (CMP), EC 3.5.4.12
   H2O + CMP + H+ -> NH3 + UMP  (cytosol)

524. NAD kinase (GTP), EC 2.7.1.23
   NAD + GTP -> NADP + GDP  (cytosol)

525. NAD kinase (dGTP), EC 2.7.1.23
   NAD + dGTP -> NADP + dGDP  (cytosol)

526. NAD kinase (dTTP), EC 2.7.1.23
   NAD + TTP -> NADP + dTDP  (cytosol)

527. cob(I)alamin adenosyltransferase, EC 2.5.1.17
   H2O + ATP + Cbl <-> Phosphate + PPi + Calomide  (cytosol)

528. Phosphatidylglycerol phosphate phosphatase (Ecoli), EC 3.1.3.27
   H2O + Phosphatidylglycerophosphate -> Phosphate + H+ + Phospatidylglycerol (Ecoli)  (cytosol)

529. CDP-glycerol:poly(glycerophosphate) glycerophosphotransferase, EC 2.7.8.12
   45 CDPglycerol + N-Acetyl-beta-D-mannosaminyl-1,4-N-acetyl-D- glucosaminyldiphosphoundecaprenol -> 45 CMP + Prenol-45n teichoic acid  (cytosol)

530. Poly(glycerol-phosphate) alpha-glucosyltransferase, EC 2.4.1.52
   45 UDP-glucose + Prenol-45n teichoic acid -> 45 UDP + Prenol-45n teichoic acid-glucose substituted  (cytosol)

531. Teichoic acid (unsubstituted) export, EC 3.6.3.40
   Prenol-45n teichoic acid + Peptidoglycan polymer (n-1 subunits) -> Undecaprenylphosphate + glycerol teichoic acid (n=45), linked, unsubstituted  (cytosol)

532. isoheptadecanoyl-phosphatidylserine decarboxylase, EC 4.1.1.65
   CO2 + Diisoheptadecanoylphosphatidylethanolamine -> 2 H+ + Diisoheptadecanoylphosphatidylserine  (cytosol)

533. anteisoheptadecanoyl-phosphatidylserine decarboxylase, EC 4.1.1.65
   CO2 + Dianteisoheptadecanoylphosphatidylethanolamine -> 2 H+ + Dianteisoheptadecanoylphosphatidylserine  (cytosol)

534. isotetradecanoyl-phosphatidylserine decarboxylase, EC 4.1.1.65
   CO2 + Diisotetradecanoylphosphatidylethanolamine -> 2 H+ + Diisotetradecanoylphosphatidylserine  (cytosol)

535. isopentadecanoyl-phosphatidylserine decarboxylase, EC 4.1.1.65
   CO2 + Diisopentadecanoylphosphatidylethanolamine -> 2 H+ + Diisopentadecanoylphosphatidylserine  (cytosol)

536. anteisopentadecanoyl-phosphatidylserine decarboxylase, EC 4.1.1.65
   CO2 + Dianteisopentadecanoylphosphatidylethanolamine -> 2 H+ + Dianteisopentadecanoylphosphatidylserine  (cytosol)

537. isohexadecanoyl-phosphatidylserine decarboxylase, EC 4.1.1.65
   CO2 + Diisohexadecanoylphosphatidylethanolamine -> 2 H+ + Diisohexadecanoylphosphatidylserine  (cytosol)

538. palmitoyl-lipoteichoic acid synthesis (n=24), linked, unsubstituted, EC 2.7.8.12
   24 CDPglycerol + Diglucosyl-1,2 dipalmitoylglycerol -> 24 CMP + Palmitoyllipoteichoic acid (n=24), linked, unsubstituted  (cytosol)

539. palmitoyl-lipoteichoic acid synthesis (n=24), linked, glucose substituted, EC 2.4.1.52
   24 UDP-glucose + Palmitoyllipoteichoic acid (n=24), linked, unsubstituted -> 24 UDP + Palmitoyllipoteichoic acid (n=24), linked, glucose substituted  (cytosol)

540. myristoyl-lipoteichoic acid synthesis (n=24), linked, unsubstituted, EC 2.7.8.12
   24 CDPglycerol + Diglucosyl-1,2 dimyristoylglycerol -> 24 CMP + Myristoyllipoteichoic acid (n=24), linked, unsubstituted  (cytosol)

541. myristoyl-lipoteichoic acid synthesis (n=24), linked, glucose substituted, EC 2.4.1.52
   24 UDP-glucose + Myristoyllipoteichoic acid (n=24), linked, unsubstituted -> 24 UDP + Myristoyllipoteichoic acid (n=24), linked, glucose substituted  (cytosol)

542. stearoyl-lipoteichoic acid synthesis (n=24), linked, unsubstituted, EC 2.7.8.12
   24 CDPglycerol + Diglucosyl-1,2 distearoylglycerol -> 24 CMP + Stearoyllipoteichoic acid (n=24), linked, unsubstituted  (cytosol)

543. stearoyl-lipoteichoic acid synthesis (n=24), linked, glucose substituted, EC 2.4.1.52
   24 UDP-glucose + Stearoyllipoteichoic acid (n=24), linked, unsubstituted -> 24 UDP + Stearoyllipoteichoic acid (n=24), linked, glucose substituted  (cytosol)

544. isoheptadecanoyl-lipoteichoic acid synthesis (n=24), linked, unsubstituted, EC 2.7.8.12
   24 CDPglycerol + Diglucosyl-1,2 diisoheptadecanoylglycerol -> 24 CMP + Isoheptadecanoyllipoteichoic acid (n=24), linked, unsubstituted  (cytosol)

545. isoheptadecanoyl-lipoteichoic acid synthesis (n=24), linked, glucose substituted, EC 2.4.1.52
   24 UDP-glucose + Isoheptadecanoyllipoteichoic acid (n=24), linked, unsubstituted -> 24 UDP + Isoheptadecanoyllipoteichoic acid (n=24), linked, glucose substituted  (cytosol)

546. anteisoheptadecanoyl-lipoteichoic acid synthesis (n=24), linked, unsubstituted, EC 2.7.8.12
   24 CDPglycerol + Diglucosyl-1,2 dianteisoheptadecanoylglycerol -> 24 CMP + Anteisoheptadecanoyllipoteichoic acid (n=24), linked, unsubstituted  (cytosol)

547. anteisoheptadecanoyl-lipoteichoic acid synthesis (n=24), linked, glucose substituted, EC 2.4.1.52
   24 UDP-glucose + Anteisoheptadecanoyllipoteichoic acid (n=24), linked, unsubstituted -> 24 UDP + Anteisoheptadecanoyllipoteichoic acid (n=24), linked, glucose substituted  (cytosol)

548. isotetradecanoyl-lipoteichoic acid synthesis (n=24), linked, unsubstituted, EC 2.7.8.12
   24 CDPglycerol + Diglucosyl-1,2 diisotetradecanoylglycerol -> 24 CMP + Isotetradecanoyllipoteichoic acid (n=24), linked, unsubstituted  (cytosol)

549. isotetradecanoyl-lipoteichoic acid synthesis (n=24), linked, glucose substituted, EC 2.4.1.52
   24 UDP-glucose + Isotetradecanoyllipoteichoic acid (n=24), linked, unsubstituted -> 24 UDP + Isotetradecanoyllipoteichoic acid (n=24), linked, glucose substituted  (cytosol)

550. isopentadecanoyl-lipoteichoic acid synthesis (n=24), linked, unsubstituted, EC 2.7.8.12
   24 CDPglycerol + Diglucosyl-1,2 diisopentadecanoylglycerol -> 24 CMP + Isopentadecanoyllipoteichoic acid (n=24), linked, unsubstituted  (cytosol)

551. isopentadecanoyl-lipoteichoic acid synthesis (n=24), linked, glucose substituted, EC 2.4.1.52
   24 UDP-glucose + Isopentadecanoyllipoteichoic acid (n=24), linked, unsubstituted -> 24 UDP + Isopentadecanoyllipoteichoic acid (n=24), linked, glucose substituted  (cytosol)

552. anteisopentadecanoyl-lipoteichoic acid synthesis (n=24), linked, unsubstituted, EC 2.7.8.12
   24 CDPglycerol + Diglucosyl-1,2 dianteisopentadecanoylglycerol -> 24 CMP + Anteisopentadecanoyllipoteichoic acid (n=24), linked, unsubstituted  (cytosol)

553. anteisopentadecanoyl-lipoteichoic acid synthesis (n=24), linked, glucose substituted, EC 2.4.1.52
   24 UDP-glucose + Anteisopentadecanoyllipoteichoic acid (n=24), linked, unsubstituted -> 24 UDP + Anteisopentadecanoyllipoteichoic acid (n=24), linked, glucose substituted  (cytosol)

554. isohexadecanoyl-lipoteichoic acid synthesis (n=24), linked, unsubstituted, EC 2.7.8.12
   24 CDPglycerol + Diglucosyl-1,2 diisohexadecanoylglycerol -> 24 CMP + Isohexadecanoyllipoteichoic acid (n=24), linked, unsubstituted  (cytosol)

555. isohexadecanoyl-lipoteichoic acid synthesis (n=24), linked, glucose substituted, EC 2.4.1.52
   24 UDP-glucose + Isohexadecanoyllipoteichoic acid (n=24), linked, unsubstituted -> 24 UDP + Isohexadecanoyllipoteichoic acid (n=24), linked, glucose substituted  (cytosol)

556. fatty-acid--CoA ligase (Iso-C14:0), EC 6.2.1.3
   ATP + CoA + H+ + fa1 -> PPi + AMP + Iso-C14:0 CoA  (cytosol)

557. fatty-acid--CoA ligase (anteiso-C15:0), EC 6.2.1.3
   ATP + CoA + H+ + fa4 -> PPi + AMP + Anteiso-C15:0 CoA  (cytosol)

558. fatty-acid--CoA ligase (Iso-C15:0), EC 6.2.1.3
   ATP + CoA + H+ + fa3 -> PPi + AMP + Iso-C15:0 CoA  (cytosol)

559. fatty-acid--CoA ligase (Iso-C16:0), EC 6.2.1.3
   ATP + CoA + H+ + fa6 -> PPi + AMP + Iso-C16:0 CoA  (cytosol)

560. fatty-acid--CoA ligase (anteiso-C17:0), EC 6.2.1.3
   ATP + CoA + H+ + fa12 -> PPi + AMP + Anteiso-C17:0 CoA  (cytosol)

561. fatty-acid--CoA ligase (Iso-C17:0), EC 6.2.1.3
   ATP + CoA + H+ + fa11 -> PPi + AMP + Iso-C17:0 CoA  (cytosol)

562. S-Adenosyl-L-methionine:tRNA (uracil-5-)-methyltransferase, EC 2.1.1.35
   S-Adenosyl-L-methionine + tRNA uridine -> S-Adenosyl-homocysteine + H+ + tRNA containing thymine  (cytosol)

563. S-Adenosyl-L-methionine:tRNA (guanine-N1-)-methyltransferase, EC 2.1.1.31
   S-Adenosyl-L-methionine + tRNA guanine -> S-Adenosyl-homocysteine + H+ + tRNA containing N1-methylguanine  (cytosol)

564. S-Adenosyl-L-methionine:tRNA (guanine-N7-)-methyltransferase, EC 2.1.1.33
   S-Adenosyl-L-methionine + tRNA guanine -> S-Adenosyl-homocysteine + tRNA containing N7-methylguanine  (cytosol)

565. rxn11599, EC 3.5.2.6
   H2O + Penicillin G -> H+ + Benzylpenicilloic acid  (cytosol)

566. S-Adenosyl-L-methionine:tRNA (uracil-5-)-methyltransferase, EC 2.1.1.35
   S-Adenosyl-L-methionine + tRNA UpsiC -> S-Adenosyl-homocysteine + H+ + tRNA TpsiC  (cytosol)

567. ferrochelatase
   Fe2+ + Protoporphyrin <-> Heme + 2 H+  (cytosol)

568. (3R)-3-Hydroxyacyl-CoA:NADP+ oxidoreductase, EC 1.1.1.36
   NADPH + H+ + 3-Oxodecanoyl-CoA <-> NADP + (R)-Hydroxydecanoyl-CoA  (cytosol)

569. (R)-Hydroxyacyl-CoA:NADP oxidoreductase, EC 1.1.1.36
   NADPH + H+ + 3-Oxododecanoyl-CoA <-> NADP + (R)-3-Hydroxydodecanoyl-CoA  (cytosol)

570. (3R)-3-Hydroxyacyl-CoA:NADP+ oxidoreductase, EC 1.1.1.36
   NADPH + H+ + 3-Oxotetradecanoyl-CoA <-> NADP + (R)-3-hydroxytetradecanoyl-coa  (cytosol)

571. (3R)-3-Hydroxyacyl-CoA:NADP+ oxidoreductase, EC 1.1.1.36
   NADPH + H+ + 3-Oxohexanoyl-CoA <-> NADP + (R)-Hydroxyhexanoyl-CoA  (cytosol)

572. (3R)-3-Hydroxyacyl-CoA:NADP+ oxidoreductase, EC 1.1.1.36
   NADPH + H+ + 3-Oxooctanoyl-CoA <-> NADP + (R)-Hydroxyoctanoyl-CoA  (cytosol)

573. adenine phosphoribosyltransferase, EC 2.4.2.7
   PPi + AICAR <-> PRPP + C04051  (cytosol)

574. 3-Hydroxybutyryl-CoA-hydratase
   H2O + Crotonyl-CoA <-> 3-Hydroxybutyryl-CoA  (cytosol)

575. 3-Hydroxybutyryl-CoA-reductase
   NAD + 3-Hydroxybutyryl-CoA <-> NADH + H+ + Acetoacetyl-CoA  (cytosol)

576. ferredoxin-NADP reductase, EC 1.18.1.2
   NADP + H+ + ferrodoxin (reduced form 4:2) <-> NADPH + ferrodoxin (oxidized form 4:2)  (cytosol)

577. D-lactate dehydrogenase, EC 1.1.2.4
   D-Lactate + Menaquinone 7 -> Pyruvate + mql7  (cytosol)

578. D-lactate dehydrogenase, EC 1.1.2.4
   D-Lactate + methylmenaquinone 7 -> Pyruvate + methymenaquinol 7  (cytosol)

579. proline oxidase, EC 1.5.1.2
   L-Proline + Ubiquinone-8 -> H+ + 1-Pyrroline-5-carboxylate + Ubiquinol-8  (cytosol)

580. Peptidoglycan subunit synthesis
   2 Undecaprenyl-diphospho-N-acetylmuramoyl--N-acetylglucosamine-L-ala-D-glu-meso-2-6-diaminopimeloyl-D-ala-D-ala -> 2 H+ + 2 Bactoprenyl diphosphate + two linked disacharide pentapeptide murein units (uncrosslinked, middle of chain)  (cytosol)

581. [enzyme]-S-sulfanylcysteine:tRNA-uridine sulfurtransferase(ATP-hydrolysing), EC 2.8.1.4
   ATP + tRNA uridine + C15812 <-> PPi + AMP + C15811 + tRNA containing s2U  (cytosol)

582. AMP,sulfite:(acceptor) oxidoreductase, EC 1.8.99.2
   AMP + Cytochrome c3+ + Selenite -> 2 H+ + Cytochrome c2+ + Adenylylselenate  (cytosol)

583. AMP,sulfite:(acceptor) oxidoreductase, EC 1.8.99.2
   2 Cytochrome c2+ + Adenylylselenate -> AMP + 2 Cytochrome c3+ + Selenite  (cytosol)

584. ATP:adenylylsulfate 3'-phosphotransferase, EC 2.7.1.25
   ATP + Adenylylselenate <-> ADP + H+ + 3'-Phosphoadenylylselenate  (cytosol)

585. ATP:[protein]-L-tyrosine O-phosphotransferase (receptor-type), EC 2.7.10.1, 2.7.10.2, 2.7.12.1, 2.7.12.2
   ATP + Protein tyrosine -> ADP + Protein tyrosine phosphate  (cytosol)

586. Protein-tyrosine-phosphate phosphohydrolase, EC 3.1.3.48
   H2O + Protein tyrosine phosphate -> Phosphate + H+ + Protein tyrosine  (cytosol)

587. D-Gluconate:(acceptor) 2-oxidoreductase, EC 1.1.99.3
   FAD + GLCN <-> FADH2 + 2-Keto-D-gluconic acid  (cytosol)

588. D-gluconate:NADP+ 2-oxidoreductase, EC 1.1.1.215
   NADPH + H+ + 2-Keto-D-gluconic acid -> NADP + GLCN  (cytosol)